Organism: Aquilegia oxysepala
Source: MapMan bin assignment (PLAZA 5.0)

Genes assigned to this bin (3):
- Aqoxy3G00370
- Aqoxy3G00093
- Aqoxy3G03915

MapMan bin: RNA biosynthesis > transcriptional regulation > AP2/ERF  transcription factor superfamily > transcription factor (AP2-RAV)
Identifier: 15.5.7.5
Parent bin: RNA biosynthesis > transcriptional regulation > AP2/ERF  transcription factor superfamily
